Organism: Nannocystis exedens. Proteins placed by automatic annotation (unreviewed entries).

Sub-pathway: (S)-dihydroorotate from bicarbonate
Step 1 of 3: carbamoyl-phosphate synthase (glutamine-hydrolyzing) (EC 6.3.5.5); glutaminase (EC 3.5.1.2). Genes: carA (SAMN02745121_02263, A0A1I1WIU0), carA (SAMN02745121_04013, A0A1I1ZX54)
  hydrogencarbonate + L-glutamine + 2 ATP + H2O = carbamoyl phosphate + L-glutamate + 2 ADP + phosphate + 2 H(+) [RHEA:18633]
  L-glutamine + H2O = L-glutamate + NH4(+) [RHEA:15889]
Step 1 of 3: carbamoyl-phosphate synthase (glutamine-hydrolyzing) (EC 6.3.5.5); carbamoyl-phosphate synthase (ammonia) (EC 6.3.4.16). Genes: carB (SAMN02745121_04012, A0A1I1ZWZ8), carB (SAMN02745121_08289, A0A1I2HX16)
  hydrogencarbonate + L-glutamine + 2 ATP + H2O = carbamoyl phosphate + L-glutamate + 2 ADP + phosphate + 2 H(+) [RHEA:18633]
  hydrogencarbonate + NH4(+) + 2 ATP = carbamoyl phosphate + 2 ADP + phosphate + 2 H(+) [RHEA:18029]
Step 2 of 3: aspartate carbamoyltransferase (EC 2.1.3.2). Genes: pyrB (SAMN02745121_02264, A0A1I1WCY7)
  carbamoyl phosphate + L-aspartate = N-carbamoyl-L-aspartate + phosphate + H(+) [RHEA:20013]
Step 3 of 3: dihydroorotase (EC 3.5.2.3). Genes: pyrC (SAMN02745121_05523, A0A1I2DCE9)
  (S)-dihydroorotate + H2O = N-carbamoyl-L-aspartate + H(+) [RHEA:24296]

Sub-pathway: UMP from orotate
Step 1 of 2: orotate phosphoribosyltransferase (EC 2.4.2.10). Genes: pyrE (SAMN02745121_02401, A0A1I1WJ81)
  orotidine 5'-phosphate + diphosphate = orotate + 5-phospho-alpha-D-ribose 1-diphosphate [RHEA:10380]
Step 2 of 2: orotidine-5'-phosphate decarboxylase (EC 4.1.1.23). Genes: pyrF (SAMN02745121_01431, A0A1I1V025)
  orotidine 5'-phosphate + H(+) = UMP + CO2 [RHEA:11596]

Not placed at a step:
Member. Genes: pyrD (SAMN02745121_00603, A0A1I1TJZ5)
  (S)-dihydroorotate + A = orotate + AH2 [RHEA:18073]

Pathway: UMP biosynthesis via de novo pathway (pyrimidine metabolism) in Nannocystis exedens.
